# RNA degradation - Pseudogulbenkiania sp. NH8B
KEGG pathway pse03018
Organism: Pseudogulbenkiania sp. NH8B (Prokaryotes > Bacteria > Betaproteobacteria > Pseudogulbenkiania)
Projected from a reference pathway through KEGG orthologs, so not all of it need apply to this organism.
Class: Genetic Information Processing > Folding, sorting and degradation

The correct processing, quality control and turnover of cellular RNA molecules are critical to many aspects in the expression of genetic information. In eukaryotes, two major pathways of mRNA decay exist and both pathways are initiated by poly(A) shortening of the mRNA. In the 5' to 3' pathway, this is followed by decapping which then permits the 5' to 3' exonucleolytic degradation of transcripts. In the 3' to 5' pathway, the exosome, a large multisubunit complex, plays a key role. The exosome exists in archaeal cells, too. In bacteria, endoribonuclease E, a key enzyme involved in RNA decay and processing, organizes a protein complex called degradosome. RNase E or R interacts with the phosphate-dependent exoribonuclease polynucleotide phosphorylase, DEAD-box helicases, and additional factors in the RNA-degrading complex.

Genes
* NH8B_3407: dinucleoside polyphosphate hydrolase [K08311; EC 3.6.1.-]
* NH8B_2915: ribonuclease E [K08300; EC 3.1.26.12]
* NH8B_0931: phosphopyruvate hydratase [K01689; EC 4.2.1.11]
* NH8B_2848: polynucleotide phosphorylase/polyadenylase [K00962; EC 2.7.7.8]
* rhlE (NH8B_0086): ATP-dependent RNA helicase [K11927; EC 5.6.2.7]
* rhlE (NH8B_3373): ATP-dependent RNA helicase RhlE [K11927; EC 5.6.2.7]
* rhlE (NH8B_2445): ATP-dependent RNA helicase [K11927; EC 5.6.2.7]
* NH8B_3123: ribonuclease R [K12573; EC 3.1.13.1]
* recQ (NH8B_3933): ATP-dependent DNA helicase RecQ [K03654; EC 5.6.2.4]
* recQ (NH8B_1064): ATP-dependent DNA helicase RecQ [K03654; EC 5.6.2.4]
* NH8B_3023: transcription termination factor Rho [K03628]
* dnaK (NH8B_0839): chaperone protein DnaK [K04043]
* groEL (NH8B_3535): chaperonin GroEL [K04077; EC 5.6.1.7]
* NH8B_3152: RNA chaperone Hfq [K03666]
* NH8B_3355: polyphosphate kinase [K00937; EC 2.7.4.1]
* NH8B_3012: poly(A) polymerase [K00970; EC 2.7.7.19]
